Oxidative phosphorylation in Mobilicoccus pelagius NBRC 104925

Class: Energy metabolism. Proteins placed by automatic annotation (unreviewed entries).

Member: cytochrome-c oxidase (EC 7.1.1.9). Genes: ctaD (MOPEL_130_01100, H5UUU5)
  4 Fe(II)-[cytochrome c] + O2 + 8 H(+)(in) = 4 Fe(III)-[cytochrome c] + 2 H2O + 4 H(+)(out) [RHEA:11436]
